Tetrahydrobiopterin biosynthesis in Thryothorus ludovicianus

Class: Cofactor biosynthesis. Proteins placed by automatic annotation (unreviewed entries).

Other members. Genes: Pts (THRLUD_R09142, A0A7K7Y9N9)
